1,6-anhydro-N-acetylmuramate degradation in Pedobacter psychrodurus

Class: Amino-sugar metabolism. Proteins placed by automatic annotation (unreviewed entries).

Member: anhydro-N-acetylmuramic acid kinase (EC 2.7.1.170). Genes: anmK (EZ456_07275, A0A4R0PXS1)
  1,6-anhydro-N-acetyl-beta-muramate + ATP + H2O = N-acetyl-D-muramate 6-phosphate + ADP + H(+) [RHEA:24952]
